Carbohydrate-active enzymes of one genome, by CAZy family (locus or protein name [GenBank protein]).
Glycoside Hydrolases (GH) in 48 proteins; GlycosylTransferases (GT) in 24 proteins; Polysaccharide Lyases (PL) in 1 proteins; Carbohydrate Esterases (CE) in 4 proteins; Auxiliary Activitys (AA) in 2 proteins; Carbohydrate-Binding Modules (CBM) in 9 proteins

GH1 (8): QE259_09630 [WPL30542.1]; QE259_00390 (LacG) [WPL30145.1]; QE259_11900 [WPL30944.1]; QE259_04250 [WPL31863.1]; QE259_05330 [WPL32063.1]; QE259_04145 [WPL31845.1]; QE259_09860 [WPL30585.1]; QE259_02865 [WPL31614.1]
GH2 (1): QE259_06870 [WPL32354.1]
GH4 (3): QE259_06545 [WPL32293.1]; QE259_00090 [WPL30098.1]; QE259_05325 [WPL32062.1]
GH13 (8): QE259_07885 [WPL30233.1]; QE259_03075 [WPL31654.1]; QE259_00125 (GtfA) [WPL30104.1]; QE259_02775 (fragment) [WPL32506.1]; QE259_03490 (TreC) [WPL31730.1]; QE259_00115 (fragment) [WPL30102.1]; QE259_02770 (fragment) [WPL31596.1]; QE259_00120 (fragment) [WPL30103.1]
GH18+CBM12 (1): QE259_11705 [WPL30907.1]
GH18+CBM5 (1): QE259_04730 [WPL31951.1]
GH23 (1): QE259_09515 [WPL30523.1]
GH28 (1): QE259_12895 [WPL31120.1]
GH32 (1): QE259_02760 [WPL31594.1]
GH35 (1): QE259_12440 [WPL31042.1]
GH36 (2): QE259_00110 [WPL30101.1]; QE259_06865 [WPL32536.1]
GH38 (2): QE259_13775 [WPL31260.1]; QE259_12985 [WPL31136.1]
GH43 (1): QE259_12185 [WPL30995.1]
GH65 (1): QE259_03295 [WPL31695.1]
GH73 (4): QE259_13670 [WPL31242.1]; QE259_08990 [WPL30430.1]; QE259_03450 [WPL31722.1]; QE259_13665 [WPL31241.1]
GH73+CBM50 (1): QE259_08355 [WPL30315.1]
GH73+CBM50+CBM50+CBM50+CBM50+CBM50+CBM50 (1): QE259_13090 [WPL31156.1]
GH88 (2): QE259_05740 [WPL32142.1]; QE259_12435 [WPL31041.1]
GH92 (1): QE259_13000 [WPL31139.1]
GH105 (1): QE259_02260 [WPL31499.1]
GH125 (1): QE259_12990 [WPL31137.1]
GH154 (1): QE259_12450 [WPL31044.1]
GH170 (3): QE259_04160 [WPL31848.1]; QE259_04350 [WPL31883.1]; QE259_08425 [WPL30329.1]
GT2 (10): QE259_10510 [WPL30693.1]; QE259_03160 [WPL31670.1]; QE259_10450 [WPL30681.1]; QE259_10445 [WPL30680.1]; QE259_02445 [WPL31534.1]; QE259_07915 [WPL30238.1]; QE259_03980 [WPL31816.1]; QE259_01265 [WPL30082.1]; QE259_10440 [WPL30679.1]; QE259_10520 [WPL30695.1]
GT2+GT2 (1): QE259_10460 [WPL30683.1]
GT4 (3): QE259_10235 [WPL30640.1]; QE259_00005 [WPL30083.1]; QE259_10240 [WPL30641.1]
GT8 (2): QE259_07490 [WPL32544.1]; QE259_07495 [WPL32464.1]
GT26 (1): QE259_01235 [WPL30076.1]
GT28 (1): QE259_10685 (MurG) [WPL30723.1]
GT51 (3): QE259_08310 [WPL30307.1]; QE259_12970 [WPL31133.1]; QE259_05275 [WPL32052.1]
GT119 (2): QE259_04005 [WPL31821.1]; QE259_08770 [WPL30391.1]
GTnc (1): QE259_10515 [WPL30694.1]
PL8 (1): QE259_12375 [WPL31031.1]
CE4 (1): QE259_04905 [WPL31986.1]
CE8 (1): QE259_12885 (fragment) [WPL32591.1]
CE9 (1): QE259_09055 (NagA) [WPL30441.1]
CE12 (1): QE259_12950 [WPL31129.1]
AA10 (2): QE259_10310 [WPL30654.1]; QE259_11720 [WPL30910.1]
CBM34+GH13 (1): QE259_07740 [WPL30205.1]
CBM50 (4): QE259_09415 [WPL30504.1]; QE259_09095 [WPL30447.1]; QE259_03730 [WPL31771.1]; QE259_08630 [WPL30367.1]

Name of this entry: Enterococcus lactis J-2-A.